FoF1-type ATP synthase in Parascardovia denticolens DSM 10105 JCM 12538

Genome GCF_001042675.1 (Actinomycetota); 8 of 12 orthologous groups present.

- AtpA, FoF1-type ATP synthase, alpha subunit (COG0056; EC 7.1.2.2): PSDT_RS06920 (WP_006288629.1, 556 aa)
  ATP + H2O + 4 H(+)(in) = ADP + phosphate + 5 H(+)(out)
- AtpD, FoF1-type ATP synthase, beta subunit (COG0055; EC 7.1.2.2): PSDT_RS06910 (WP_006288633.1, 497 aa)
  ATP + H2O + 4 H(+)(in) = ADP + phosphate + 5 H(+)(out)
- AtpG, FoF1-type ATP synthase, gamma subunit (COG0224; EC 7.1.2.2): PSDT_RS06915 (WP_006288631.1, 331 aa)
  ATP + H2O + 4 H(+)(in) = ADP + phosphate + 5 H(+)(out)
- AtpH, FoF1-type ATP synthase, delta subunit (COG0712; EC 7.1.2.2): PSDT_RS06925 (WP_006288628.1, 272 aa)
  ATP + H2O + 4 H(+)(in) = ADP + phosphate + 5 H(+)(out)
- AtpC, FoF1-type ATP synthase, epsilon subunit (COG0355; EC 7.1.2.2): PSDT_RS06905 (WP_006288634.1, 107 aa)
  ATP + H2O + 4 H(+)(in) = ADP + phosphate + 5 H(+)(out)
- AtpB, FoF1-type ATP synthase, membrane subunit a (COG0356; EC 7.1.2.2): PSDT_RS06940 (WP_006288625.1, 268 aa)
  ATP + H2O + 4 H(+)(in) = ADP + phosphate + 5 H(+)(out)
- AtpF, FoF1-type ATP synthase, membrane subunit b or b' (COG0711; EC 7.1.2.2): PSDT_RS06930 (WP_006288627.1, 185 aa)
  ATP + H2O + 4 H(+)(in) = ADP + phosphate + 5 H(+)(out)
- AtpE, FoF1-type ATP synthase, membrane subunit c/Archaeal/vacuolar-type H+-ATPase, subunit K (COG0636; EC 7.1.2.2): PSDT_RS06935 (WP_006288626.1, 76 aa)
  ATP + H2O + 4 H(+)(in) = ADP + phosphate + 5 H(+)(out)
Not found in this genome: AtpI (COG3312), AtpZ (COG5336), Atp1 (COG5756), AtpR (COG5757)
